Organism: Takifugu bimaculatus. Proteins placed by automatic annotation (unreviewed entries).

Sub-pathway: L-arginine from L-ornithine and carbamoyl phosphate
Step 2 of 3: argininosuccinate synthase (EC 6.3.4.5). Genes: fugu_019029 (A0A4Z2BJS5)
  L-citrulline + L-aspartate + ATP = 2-(N(omega)-L-arginino)succinate + AMP + diphosphate + H(+) [RHEA:10932]

Pathway: L-arginine biosynthesis (amino-acid biosynthesis) in Takifugu bimaculatus.
